MapMan bin: RNA biosynthesis > organelle machinery
Species: Solanum lycopersicum
Database: MapMan bin assignment (PLAZA 5.0)
Identifier: 15.6
Parent bin: RNA biosynthesis
Child terms with annotated genes: RNA biosynthesis > organelle machinery > RNA polymerase activities (36); RNA biosynthesis > organelle machinery > transcriptional regulation (37)

RNA biosynthesis > organelle machinery > RNA polymerase activities (36):
- LOC101252349 (protein PLASTID TRANSCRIPTIONALLY ACTIVE 14)
- CITRX (thioredoxin)
- Solyc00g500052.1
- LOC104647252 (protein PLASTID REDOX INSENSITIVE 2, chloroplastic-like)
- Solyc06g005710.3
- LOC101263249 (protein disulfide isomerase pTAC5, chloroplastic)
- Solyc03g081300.4
- Solyc00g500135.1
- LOC101248495 (DNA-directed RNA polymerase 3, chloroplastic)
- Solyc00g500290.1
- LOC101263810 (fructokinase-like 2, chloroplastic)
- CIP5 (CONSTANS interacting protein 5)
- LOC101259968 (fructokinase-like 1, chloroplastic)
- LOC101248277 (superoxide dismutase [Fe], chloroplastic)
- LOC101253926 (protein OSB2, chloroplastic)
- Solyc00g500319.1
- LOC101055518 (Hop-interacting protein THI030)
- LOC101055537 (Hop-interacting protein THI138)
- LOC101255094 (DNA-directed RNA polymerase 1, mitochondrial)
- Solyc00g500157.1
- Solyc09g050062.1
- FESOD (iron superoxide dismutase)
- LOC101246360 (uncharacterized LOC101246360)
- LOC101246046 (uncharacterized LOC101246046)
- LOC101256231 (superoxide dismutase [Fe] 3, chloroplastic)
- Solyc09g011830.4
- LOC101262199 (pentatricopeptide repeat-containing protein At1g74850, chloroplastic)
- LOC101249346 (PLASTID TRANSCRIPTIONALLY ACTIVE protein 6, chloroplastic)
- Solyc09g056160.4
- LOC101264624 (protein PLASTID REDOX INSENSITIVE 2, chloroplastic)
- Solyc02g089340.4
- Solyc08g076020.4
- Solyc00g500205.1
- LOC101260218 (uncharacterized LOC101260218)
- LOC101262600 (protein PLASTID TRANSCRIPTIONALLY ACTIVE 7)
- Solyc02g089330.3

RNA biosynthesis > organelle machinery > transcriptional regulation (37):
Solyc02g069320.1, LOC101266630, LOC101268893, Solyc04g072530.2, LOC101266869, LOC101268097, LOC101255083, Solyc04g051880.3, LOC101263246, LOC101259687, LOC101248094, LOC101250346, LOC101251063, Solyc04g072490.4, LOC101252856, Solyc11g017050.1, Solyc04g072540.3, Solyc05g007840.3, Solyc11g022600.2, LOC101267154, Solyc12g010650.1, LOC101255820, LOC101266172, Solyc03g124040.3, Solyc04g072510.3,
LOC101249514, Solyc11g017430.3, Solyc03g081300.4, LOC101252660, LOC101247175, LOC101267870, Solyc04g072520.3, LOC101263418, LOC101250749, Solyc11g044360.3, LOC101244846, Solyc01g087690.3
